A KEGG organism pathway
Organism: Listeria innocua (serotype 6a) (Prokaryotes > Bacteria > Bacilli > Listeria)
Derived from the reference map by orthology, which does not show that the pathway is active here.

[Reactions]
- 5-Oxopentanoate <=> Glutarate. 5-Oxopentanoate + NAD+ + H2O <=> Glutarate + NADH + H+ (R02401, EC 1.2.1.20). Catalysed by succinate-semialdehyde dehydrogenase / glutarate-semialdehyde dehydrogenase: lin0913.
- Acetoacetyl-CoA => Acetyl-CoA. 2 Acetyl-CoA <=> CoA + Acetoacetyl-CoA (R00238, EC 2.3.1.9). Catalysed by acetyl-CoA C-acetyltransferase: lin1453.
- Enzyme N6-(dihydrolipoyl)lysine => Enzyme N6-(lipoyl)lysine. Enzyme N6-(dihydrolipoyl)lysine + NAD+ <=> Enzyme N6-(lipoyl)lysine + NADH + H+ (R07618, EC 1.8.1.4). Catalysed by dihydrolipoyl dehydrogenase: PdhD, lin1408.
- D-Lysine <=> 6-Amino-2-oxohexanoate. D-Lysine + 2-Oxo acid <=> 6-Amino-2-oxohexanoate + D-Amino acid (R02851, EC 2.6.1.21). Catalysed by D-alanine transaminase: daaA.

The pathway described above: Lysine degradation - Listeria innocua (serotype 6a)
KEGG pathway lin00310
Class: Metabolism > Amino acid metabolism
